kmar (Kluyveromyces_marxianus-GEM): One carbon pool by folate
Organism: Kluyveromyces marxianus
24 reactions and 15 genes.

1. R00945 C4 (5,10-Methylenetetrahydrofolate+Glycine+H2O<=>Tetrahydrofolate+L-Serine)
   Glycine + 5,10-Methylenetetrahydrofolate + H2O <=> Tetrahydrofolate + L-Serine  (mitochondrion)
   Genes: COBRAProtein202 [gi_574140969_dbj_BAO38763.1_] or COBRAProtein517 [gi_574142913_dbj_BAO40704.1_] or COBRAProtein202 [gi_574140969_dbj_BAO38763.1_] or COBRAProtein517 [gi_574142913_dbj_BAO40704.1_]

2. R00943 C4 (Tetrahydrofolate+Formate+ATP=>ADP+Orthophosphate+10-Formyltetrahydrofolate)
   Tetrahydrofolate + ATP + Formate => ADP + Orthophosphate + 10-Formyltetrahydrofolate  (mitochondrion)
   Genes: COBRAProtein623 [gi_574143588_dbj_BAO41378.1_] or COBRAProtein752 [gi_574144418_dbj_BAO42207.1_] or COBRAProtein623 [gi_574143588_dbj_BAO41378.1_] or COBRAProtein752 [gi_574144418_dbj_BAO42207.1_]

3. R01655 C4 (5,10-Methenyltetrahydrofolate+H2O<=>10-Formyltetrahydrofolate+H+)
   5,10-Methenyltetrahydrofolate + H2O <=> 10-Formyltetrahydrofolate + H+  (mitochondrion)
   Genes: COBRAProtein623 [gi_574143588_dbj_BAO41378.1_] or COBRAProtein752 [gi_574144418_dbj_BAO42207.1_] or COBRAProtein623 [gi_574143588_dbj_BAO41378.1_] or COBRAProtein752 [gi_574144418_dbj_BAO42207.1_]

4. R02300 C3 (Folinicacid+H+=>5,10-Methenyltetrahydrofolate+H2O)
   H+ + Folinic acid => H2O + 5,10-Methenyltetrahydrofolate  (cytoplasm)
   Genes: COBRAProtein542 [gi_574143094_dbj_BAO40885.1_]

5. R04326 C3 (5'-Phosphoribosylglycinamide+5,10-Methenyltetrahydrofolate+H2O=>5'-Phosphoribosyl-N-formylglycinamide+Tetrahydrofolate+H+)
   H2O + 5,10-Methenyltetrahydrofolate + 5'-Phosphoribosylglycinamide => H+ + Tetrahydrofolate + 5'-Phosphoribosyl-N-formylglycinamide  (cytoplasm)
   Genes: COBRAProtein391 [gi_574142152_dbj_BAO39945.1_]

6. R00943 C3 (Tetrahydrofolate+Formate+ATP=>ADP+Orthophosphate+10-Formyltetrahydrofolate)
   Tetrahydrofolate + ATP + Formate => Orthophosphate + ADP + 10-Formyltetrahydrofolate  (cytoplasm)
   Genes: COBRAProtein623 [gi_574143588_dbj_BAO41378.1_] or COBRAProtein752 [gi_574144418_dbj_BAO42207.1_] or COBRAProtein623 [gi_574143588_dbj_BAO41378.1_] or COBRAProtein752 [gi_574144418_dbj_BAO42207.1_]

7. R04325 C3 (10-Formyltetrahydrofolate+5'-Phosphoribosylglycinamide=>Tetrahydrofolate+5'-Phosphoribosyl-N-formylglycinamide)
   10-Formyltetrahydrofolate + 5'-Phosphoribosylglycinamide => Tetrahydrofolate + 5'-Phosphoribosyl-N-formylglycinamide  (cytoplasm)
   Genes: COBRAProtein397 [gi_574142199_dbj_BAO39992.1_] or COBRAProtein391 [gi_574142152_dbj_BAO39945.1_]

8. R04125 C3 (S-Aminomethyldihydrolipoylprotein+Tetrahydrofolate=>Dihydrolipoylprotein+5,10-Methylenetetrahydrofolate+NH3)
   Tetrahydrofolate + S-Aminomethyldihydrolipoylprotein => NH3 + 5,10-Methylenetetrahydrofolate + Dihydrolipoylprotein  (cytoplasm)
   Genes: COBRAProtein542 [gi_574143094_dbj_BAO40885.1_]

9. R00945 C3 (5,10-Methylenetetrahydrofolate+Glycine+H2O<=>Tetrahydrofolate+L-Serine)
   Glycine + 5,10-Methylenetetrahydrofolate + H2O <=> Tetrahydrofolate + L-Serine  (cytoplasm)
   Genes: COBRAProtein202 [gi_574140969_dbj_BAO38763.1_] or COBRAProtein517 [gi_574142913_dbj_BAO40704.1_] or COBRAProtein202 [gi_574140969_dbj_BAO38763.1_] or COBRAProtein517 [gi_574142913_dbj_BAO40704.1_]

10. R01220 C3 (5,10-Methylenetetrahydrofolate+NADP+<=>5,10-Methenyltetrahydrofolate+NADPH)
   5,10-Methylenetetrahydrofolate + NADP+ <=> NADPH + 5,10-Methenyltetrahydrofolate  (cytoplasm)
   Genes: COBRAProtein623 [gi_574143588_dbj_BAO41378.1_] or COBRAProtein752 [gi_574144418_dbj_BAO42207.1_] or COBRAProtein623 [gi_574143588_dbj_BAO41378.1_] or COBRAProtein752 [gi_574144418_dbj_BAO42207.1_]

11. R01655 C3 (5,10-Methenyltetrahydrofolate+H2O<=>10-Formyltetrahydrofolate+H+)
   H2O + 5,10-Methenyltetrahydrofolate <=> H+ + 10-Formyltetrahydrofolate  (cytoplasm)
   Genes: COBRAProtein623 [gi_574143588_dbj_BAO41378.1_] or COBRAProtein752 [gi_574144418_dbj_BAO42207.1_] or COBRAProtein623 [gi_574143588_dbj_BAO41378.1_] or COBRAProtein752 [gi_574144418_dbj_BAO42207.1_]

12. R04560 C3 (10-Formyltetrahydrofolate+1-(5'-Phosphoribosyl)-5-amino-4-imidazolecarboxamide=>Tetrahydrofolate+1-(5'-Phosphoribosyl)-5-formamido-4-imidazolecarboxamide)
   10-Formyltetrahydrofolate + 1-(5'-Phosphoribosyl)-5-amino-4-imidazolecarboxamide => Tetrahydrofolate + 1-(5'-Phosphoribosyl)-5-formamido-4-imidazolecarboxamide  (cytoplasm)
   Genes: COBRAProtein413 [gi_574142313_dbj_BAO40105.1_]

13. R01218 C3 (5,10-Methylenetetrahydrofolate+NAD+<=>5,10-Methenyltetrahydrofolate+NADH)
   NAD+ + 5,10-Methylenetetrahydrofolate <=> NADH + 5,10-Methenyltetrahydrofolate  (cytoplasm)
   Genes: COBRAProtein67 [gi_574140246_dbj_BAO38041.1_]

14. R07168 C3 (5-Methyltetrahydrofolate+NAD+<=>5,10-Methylenetetrahydrofolate+NADH+H+)
   NAD+ + 5-Methyltetrahydrofolate <=> NADH + H+ + 5,10-Methylenetetrahydrofolate  (cytoplasm)
   Genes: COBRAProtein195 [gi_574140940_dbj_BAO38734.1_] or COBRAProtein662 [gi_574143879_dbj_BAO41669.1_] or COBRAProtein662 [gi_574143879_dbj_BAO41669.1_]

15. R02101 C3 (dUMP+5,10-Methylenetetrahydrofolate=>Dihydrofolate+dTMP)
   5,10-Methylenetetrahydrofolate + dUMP => Dihydrofolate + dTMP  (cytoplasm)
   Genes: COBRAProtein66 [gi_574140241_dbj_BAO38036.1_]

16. R02235 C3 (Dihydrofolate+NAD+<=>Folate+NADH+H+)
   NAD+ + Dihydrofolate <=> NADH + H+ + Folate  (cytoplasm)
   Genes: COBRAProtein271 [gi_574141443_dbj_BAO39237.1_]

17. R00940 C3 (Folate+2NADPH+2H+=>Tetrahydrofolate+2NADP+)
   2 H+ + Folate + 2 NADPH => Tetrahydrofolate + 2 NADP+  (cytoplasm)
   Genes: COBRAProtein271 [gi_574141443_dbj_BAO39237.1_]

18. R02236 C3 (Dihydrofolate+NADP+<=>Folate+NADPH+H+)
   Dihydrofolate + NADP+ <=> H+ + Folate + NADPH  (cytoplasm)
   Genes: COBRAProtein271 [gi_574141443_dbj_BAO39237.1_]

19. R00937 C3 (Folate+2NADH+2H+=>Tetrahydrofolate+2NAD+)
   2 NADH + 2 H+ + Folate => 2 NAD+ + Tetrahydrofolate  (cytoplasm)
   Genes: COBRAProtein271 [gi_574141443_dbj_BAO39237.1_]

20. R00939 C3 (Dihydrofolate+NADPH+H+=>Tetrahydrofolate+NADP+)
   H+ + Dihydrofolate + NADPH => Tetrahydrofolate + NADP+  (cytoplasm)
   Genes: COBRAProtein271 [gi_574141443_dbj_BAO39237.1_]

21. R00936 C3 (Dihydrofolate+NADH+H+=>Tetrahydrofolate+NAD+)
   NADH + H+ + Dihydrofolate => NAD+ + Tetrahydrofolate  (cytoplasm)
   Genes: COBRAProtein271 [gi_574141443_dbj_BAO39237.1_]

22. R02301 C3 (ATP+Folinicacid+H+=>ADP+Orthophosphate+5,10-Methenyltetrahydrofolate)
   H+ + ATP + Folinic acid => Orthophosphate + ADP + 5,10-Methenyltetrahydrofolate  (cytoplasm)
   Genes: COBRAProtein88 [gi_574140340_dbj_BAO38135.1_]

23. R00946 C3 (5-Methyltetrahydrofolate+L-Homocysteine=>Tetrahydrofolate+L-Methionine)
   L-Homocysteine + 5-Methyltetrahydrofolate => Tetrahydrofolate + L-Methionine  (cytoplasm)
   Genes: COBRAProtein828 [gi_574144871_dbj_BAO42659.1_]

24. R01220 C4 (5,10-Methylenetetrahydrofolate+NADP+<=>5,10-Methenyltetrahydrofolate+NADPH)
   NADP+ + 5,10-Methylenetetrahydrofolate <=> NADPH + 5,10-Methenyltetrahydrofolate  (mitochondrion)
   Genes: COBRAProtein623 [gi_574143588_dbj_BAO41378.1_] or COBRAProtein752 [gi_574144418_dbj_BAO42207.1_] or COBRAProtein623 [gi_574143588_dbj_BAO41378.1_] or COBRAProtein752 [gi_574144418_dbj_BAO42207.1_]